A KEGG organism pathway
Organism: Mesotoga prima (Prokaryotes > Bacteria > Thermotogota > Mesotoga)
Genes are placed on KEGG's reference pathway by orthology. The organism may not use every step.

Genes
  Theba_0697: protein translocase subunit secY/sec61 alpha [K03076]
  Theba_0734: preprotein translocase, SecE subunit [K03073]
  Theba_0316: protein translocase, SecG subunit [K03075]
  Theba_2204: protein-export membrane protein, SecD/SecF family [K03072]
  Theba_2205: protein-export membrane protein, SecD/SecF family [K03074]
  Theba_2203: preprotein translocase, YajC subunit [K03210]
  Theba_0798: membrane protein insertase, YidC/Oxa1 family, C-terminal domain protein [K03217]
  Theba_0666: preprotein translocase, SecA subunit [K03070; EC 7.4.2.8]
  Theba_0283: signal recognition particle subunit FFH/SRP54 (srp54) [K03106; EC 3.6.5.4]
  Theba_0051: Bacterial signal recognition particle RNA [K01983]
  Theba_0208: signal recognition particle-docking protein FtsY [K03110]
  Theba_0290: signal peptidase I [K03100; EC 3.4.21.89]
  Theba_0646: lipoprotein signal peptidase [K03101; EC 3.4.23.36]

This pathway is Protein export - Mesotoga prima.
KEGG pathway mpg03060
Class: Genetic Information Processing > Folding, sorting and degradation

The protein export is the active transport of proteins from the cytoplasm to the exterior of the cell, or to the periplasmic compartment in Gram-negative bacteria. The sec dependent pathway is the general protein export system that transports newly synthesized proteins into or across the cell membrane. The translocation channel is formed from a conserved trimeric membrane protein complex, called the Sec61/SecY complex. The twin-arginine translocation (Tat) pathway is another protein transport system that transports folded proteins in bacteria, archaea, and chloroplasts. Many Tat systems comprise three functionally different membrane proteins, TatA, TatB, and TatC, but TatA and TatE seem to have overlapping functions, with TatA having by far the more important role.
